Fatty acid beta-oxidation in Baekduia soli

Class: Lipid metabolism. Proteins placed by automatic annotation (unreviewed entries).

Member: enoyl-CoA hydratase (EC 4.2.1.17); 3-hydroxyacyl-CoA dehydrogenase (EC 1.1.1.35). Genes: FSW04_22895 (A0A5B8UAB3)
  a (3S)-3-hydroxyacyl-CoA = a (2E)-enoyl-CoA + H2O [RHEA:16105]
  a (3S)-3-hydroxyacyl-CoA + NAD(+) = a 3-oxoacyl-CoA + NADH + H(+) [RHEA:22432]
  a 4-saturated-(3S)-3-hydroxyacyl-CoA = a (3E)-enoyl-CoA + H2O [RHEA:20724]
Member: 3-hydroxyacyl-CoA dehydrogenase (EC 1.1.1.35). Genes: FSW04_01705 (A0A5B8U0A1)
  a (3S)-3-hydroxyacyl-CoA + NAD(+) = a 3-oxoacyl-CoA + NADH + H(+) [RHEA:22432]
